AMP biosynthesis via salvage pathway in Neodiprion lecontei

Class: Purine metabolism. Proteins placed by automatic annotation (unreviewed entries).

Sub-pathway: AMP from adenine
Step 1 of 1: adenine phosphoribosyltransferase (EC 2.4.2.7). Genes: LOC107217216 (A0A6J0B4X1)
  AMP + diphosphate = 5-phospho-alpha-D-ribose 1-diphosphate + adenine [RHEA:16609]

Sub-pathway: AMP from adenosine
Step 1 of 1: adenosine kinase (EC 2.7.1.20). Genes: LOC107218725 (A0A6J0BEQ1), LOC107219956 (A0A6J0BH79)
  adenosine + ATP = AMP + ADP + H(+) [RHEA:20824]
